A KEGG organism pathway
Organism: Alkalimarinus alittae (Prokaryotes > Bacteria > other Gammaproteobacteria > Alkalimarinus)
Derived from the reference map by orthology, which does not show that the pathway is active here.

Interactions and regulation (reference wiring, genes placed by orthology)
- Key: -> activation, -| inhibition, => induced expression, =| repressed expression, --- binding, -+- dissociation, ..> indirect effect, -/- lost interaction, ... state change.
- bla -| beta-Lactam antibiotics
- beta-Lactam antibiotics -| NKI27_16505 [mrcA]; mrdA; NKI27_16070 [ftsI]; the complex of NKI27_02750 [acrB] group (NKI27_02750 [acrB], NKI27_12280 [acrB], NKI27_15535 [acrB], NKI27_19165 [acrB]) + NKI27_02755 [acrA] group (NKI27_02755 [acrA], NKI27_12285 [acrA], NKI27_15530 [acrA], NKI27_19160 [acrA]) + NKI27_17090 [tolC]/NKI27_01085 [oprM]
- beta-Lactam antibiotics -> NKI27_06660 [ampG] (indirect effect)
- NKI27_06660 [ampG] -> nagZ (indirect effect)

Genes
- NKI27_06660: AmpG family muropeptide MFS transporter [K08218]
- nagZ (NKI27_11720): beta-N-acetylhexosaminidase [K01207; EC 3.2.1.52]
- bla (NKI27_06085): class [K17836; EC 3.5.2.6]
- NKI27_02755: efflux RND transporter periplasmic adaptor subunit [K03585]
- NKI27_12285: efflux RND transporter periplasmic adaptor subunit [K03585]
- NKI27_15530: efflux RND transporter periplasmic adaptor subunit [K03585]
- NKI27_19160: efflux RND transporter periplasmic adaptor subunit [K03585]
- NKI27_02750: efflux RND transporter permease subunit [K18138]
- NKI27_12280: multidrug efflux RND transporter permease subunit [K18138]
- NKI27_15535: efflux RND transporter permease subunit [K18138]
- NKI27_19165: efflux RND transporter permease subunit [K18138]
- NKI27_01085: efflux transporter outer membrane subunit [K18139]
- NKI27_17090: TolC family outer membrane protein [K12340]
- NKI27_16505: penicillin-binding protein 1A [K05366; EC 2.4.99.28, 3.4.16.4]
- mrdA (NKI27_15845): penicillin-binding protein 2 [K05515; EC 3.4.16.4]
- NKI27_16070: penicillin-binding transpeptidase domain-containing protein [K03587; EC 3.4.16.4]

The pathway described above: beta-Lactam resistance - Alkalimarinus alittae
KEGG pathway alkm01501
Class: Human Diseases > Drug resistance: antimicrobial
